Sterol Biosynthesis in Salegentibacter echinorum DSM 24579
Subsystem of EMBL GEMs Salegentibacter echinorum DSM 24579, a genome-scale metabolic model of Salegentibacter echinorum DSM 24579. It holds 3 reactions and 1 gene.
The model file names no subsystems; reactions are grouped by the subsystem or pathway that their identifiers have in BiGG, VMH, KEGG or MetaCyc, so a group may be only a fragment of its pathway.

- UTP + R Mevalonate => H+ + UDP + R 5 Phosphomevalonate in the cytosol. Mevalonate kinase  utp (EC 2.7.1.36), no gene assigned.
- ATP + R 5 Phosphomevalonate => ADP + R 5 Diphosphomevalonate in the cytosol. Phosphomevalonate kinase (EC 2.7.4.2), no gene assigned.
- ATP + R 5 Diphosphomevalonate => ADP + CO2 + Isopentenyl diphosphate + Phosphate in the cytosol. Diphosphomevalonate decarboxylase (EC 4.1.1.33), encoded by WP_072879141.1.